MapMan bin: Cell wall organisation > pectin > rhamnogalacturonan II
Species: Petunia axillaris
Database: MapMan bin assignment (PLAZA 5.0)
Identifier: 21.3.3
Parent bin: Cell wall organisation > pectin
Child terms with annotated genes: Cell wall organisation > pectin > rhamnogalacturonan II > biosynthesis (5)

Cell wall organisation > pectin > rhamnogalacturonan II > biosynthesis (5):
Peaxi162Scf00171g00722, Peaxi162Scf00616g00418, Peaxi162Scf00027g02616, Peaxi162Scf00069g01341, Peaxi162Scf01254g00024
